# Integrated stress response (ISR) signaling pathway - Kordia antarctica
KEGG pathway kan04156
Organism: Kordia antarctica (Prokaryotes > Bacteria > Bacteroidota > Kordia)
Projected from a reference pathway through KEGG orthologs, so not all of it need apply to this organism.
Class: Cellular Processes > Cell growth and death

Genes:
htpG (IMCC3317_41950): Chaperone protein HtpG [K04079]
IMCC3317_10810: tRNA-Met [K14230]
IMCC3317_23130: tRNA-Met [K14230]
IMCC3317_30200: tRNA-Met [K14230]
dnaK (IMCC3317_12090): Chaperone protein DnaK [K04043]
groL (IMCC3317_23380): 60 kDa chaperonin [K04077; EC 5.6.1.7]
